Tyrosine metabolism in Mycobacterium tusciae DSM 44153
Subsystem of EMBL GEMs Mycobacterium tusciae DSM 44153, a genome-scale metabolic model of Mycobacterium tusciae DSM 44153. It holds 3 reactions and 3 genes.
The model file names no subsystems; reactions are grouped by the subsystem or pathway that their identifiers have in BiGG, VMH, KEGG or MetaCyc, so a group may be only a fragment of its pathway.

reaction | equation | compartment | EC | gene rule | PMID
5CM2HMUDI: 5 carboxymethyl 2 hydroxymuconate delta isomerase | 5-Carboxymethyl-2-hydroxymuconate → 5-Carboxy-2-oxohept-3-enedioate | cytosol | 5.3.3.10 | - | -
HHDDI: 2-hydroxyhepta-2,4-diene-1,7-dioate isomerase | 2-Hydroxyhepta-2-4-dienedioate ⇌ 2-Oxohept-3-ene-1,7-dioate | cytosol | - | WP_083123692.1 or WP_083125959.1 | -
OHEDH: 2-oxo-hept-3-ene-1,7-dioate hydratase | H2O + 2-Oxohept-3-ene-1,7-dioate → 2,4-Dihydroxyhept-2-enedioate | cytosol | 4.2.1.- | WP_079459747.1 | -

Genes: WP_083123692.1, WP_083125959.1, WP_079459747.1